Metabolic network rhea_BOVIN of Bos taurus (Bovine): one group of reactions.

- leukotriene-A4 hydrolase: leukotriene B4 <=> leukotriene A4 + H2O [generic compartment 1]. Genes: LTA4H
- lysoplasmalogenase: a 1-O-(1Z-alkenyl)-sn-glycero-3-phosphoethanolamine + H2O <=> sn-glycero-3-phosphoethanolamine + a 2,3-saturated aldehyde [generic compartment 1]. Genes: TMEM86A or TMEM86B
- lysoplasmalogenase: a 1-O-(1Z-alkenyl)-sn-glycero-3-phosphocholine + H2O <=> a 2,3-saturated aldehyde + sn-glycerol 3-phosphocholine [generic compartment 1]. Genes: TMEM86A or TMEM86B
- cholesterol-5,6-oxide hydrolase: 5,6alpha-epoxy-5alpha-cholestan-3beta-ol + H2O <=> 5alpha-cholestane-3beta,5,6beta-triol [generic compartment 1]. Genes: DHCR7
- cholesterol-5,6-oxide hydrolase: 5,6beta-epoxy-5beta-cholestan-3beta-ol + H2O <=> 5alpha-cholestane-3beta,5,6beta-triol [generic compartment 1]. Genes: DHCR7

Group: Hydrolases: acting on ether bonds (EC 3.3)
